RNA processing > pre-mRNA splicing > U2-type-intron-specific major spliceosome > U2 small nuclear ribonucleoprotein particle (snRNP)
Triticum dicoccoides, MapMan bin assignment (PLAZA 5.0)

Identifier: 16.2.1.2
Parent bin: RNA processing > pre-mRNA splicing > U2-type-intron-specific major spliceosome
Child terms with annotated genes: RNA processing > pre-mRNA splicing > U2-type-intron-specific major spliceosome > U2 small nuclear ribonucleoprotein particle (snRNP) > protein factor (U2A) (3); RNA processing > pre-mRNA splicing > U2-type-intron-specific major spliceosome > U2 small nuclear ribonucleoprotein particle (snRNP) > snRNP-associated protein (SR140) (4); RNA processing > pre-mRNA splicing > U2-type-intron-specific major spliceosome > U2 small nuclear ribonucleoprotein particle (snRNP) > U2AF pre-RNA splicing auxiliary factor heterodimer (12); RNA processing > pre-mRNA splicing > U2-type-intron-specific major spliceosome > U2 small nuclear ribonucleoprotein particle (snRNP) > protein factor (U2B) (2); RNA processing > pre-mRNA splicing > U2-type-intron-specific major spliceosome > U2 small nuclear ribonucleoprotein particle (snRNP) > splicing factor 3A complex (10); RNA processing > pre-mRNA splicing > U2-type-intron-specific major spliceosome > U2 small nuclear ribonucleoprotein particle (snRNP) > splicing factor 3B complex (16); RNA processing > pre-mRNA splicing > U2-type-intron-specific major spliceosome > U2 small nuclear ribonucleoprotein particle (snRNP) > pre-mRNA splicing factor (PHF5) (4); RNA processing > pre-mRNA splicing > U2-type-intron-specific major spliceosome > U2 small nuclear ribonucleoprotein particle (snRNP) > pre-mRNA splicing factor (SPF30) (2); RNA processing > pre-mRNA splicing > U2-type-intron-specific major spliceosome > U2 small nuclear ribonucleoprotein particle (snRNP) > pre-mRNA splicing factor (SPF31) (2); RNA processing > pre-mRNA splicing > U2-type-intron-specific major spliceosome > U2 small nuclear ribonucleoprotein particle (snRNP) > pre-mRNA splicing factor (SFPS/DRT111) (2); RNA processing > pre-mRNA splicing > U2-type-intron-specific major spliceosome > U2 small nuclear ribonucleoprotein particle (snRNP) > pre-mRNA splicing factor (SF1) (2)

RNA processing > pre-mRNA splicing > U2-type-intron-specific major spliceosome > U2 small nuclear ribonucleoprotein particle (snRNP) > protein factor (U2A) (3):
- LOC119287353 (U2 small nuclear ribonucleoprotein A'-like)
- TRIDC5BG081110
- TRIDC5BG000460

RNA processing > pre-mRNA splicing > U2-type-intron-specific major spliceosome > U2 small nuclear ribonucleoprotein particle (snRNP) > snRNP-associated protein (SR140) (4):
- LOC119272293 (protein RRC1-like)
- LOC119324560 (protein RRC1-like)
- TRIDC1BG032540
- LOC119316269 (protein RRC1-like)

RNA processing > pre-mRNA splicing > U2-type-intron-specific major spliceosome > U2 small nuclear ribonucleoprotein particle (snRNP) > U2AF pre-RNA splicing auxiliary factor heterodimer (12):
LOC119268635, LOC119276498, LOC119286044, LOC119291921, LOC119295751, LOC119302054, LOC119310854, TRIDC1BG067430, TRIDC4AG026070, TRIDC4BG024300, TRIDC5AG053530, TRIDC5BG057540

RNA processing > pre-mRNA splicing > U2-type-intron-specific major spliceosome > U2 small nuclear ribonucleoprotein particle (snRNP) > protein factor (U2B) (2):
- LOC119296376 (U2 small nuclear ribonucleoprotein B''-like)
- TRIDC4AG015880

RNA processing > pre-mRNA splicing > U2-type-intron-specific major spliceosome > U2 small nuclear ribonucleoprotein particle (snRNP) > splicing factor 3A complex (10):
- LOC119268800 (splicing factor SF3a60 homolog)
- LOC119275798 (probable splicing factor 3A subunit 1)
- LOC119276748 (splicing factor SF3a60 homolog)
- LOC119279512 (probable splicing factor 3A subunit 1)
- LOC119331076 (splicing factor SF3a60 homolog)
- TRIDC3AG071520
- TRIDC3BG081790
- TRIDC4AG012130
- TRIDC4BG038270
- TRIDC7BG037510

RNA processing > pre-mRNA splicing > U2-type-intron-specific major spliceosome > U2 small nuclear ribonucleoprotein particle (snRNP) > splicing factor 3B complex (16):
- LOC119268050 (splicing factor 3B subunit 4-like)
- LOC119287647 (uncharacterized protein At4g14342)
- LOC119289805 (uncharacterized protein At4g14342-like)
- LOC119315124 (spliceosome-associated protein 130 A-like)
- LOC119315223 (splicing factor 3B subunit 1-like)
- LOC119322400 (spliceosome-associated protein 130 A-like)
- LOC119323531 (splicing factor 3B subunit 1-like)
- LOC119332341 (splicing factor 3B subunit 4-like)
- LOC119349087 (uncharacterized protein At4g14342)
- TRIDC2BG020260
- TRIDC5AG066850
- TRIDC5BG002670
- TRIDC5BG071880
- TRIDC6AG060120
- TRIDC6BG073500
- TRIDC7AG078070

RNA processing > pre-mRNA splicing > U2-type-intron-specific major spliceosome > U2 small nuclear ribonucleoprotein particle (snRNP) > pre-mRNA splicing factor (PHF5) (4):
TRIDC2BG075080, TRIDC7BG045680, TRIDC2AG069490, TRIDC7AG053080

RNA processing > pre-mRNA splicing > U2-type-intron-specific major spliceosome > U2 small nuclear ribonucleoprotein particle (snRNP) > pre-mRNA splicing factor (SPF30) (2):
TRIDC7AG045110 LOC119336887

RNA processing > pre-mRNA splicing > U2-type-intron-specific major spliceosome > U2 small nuclear ribonucleoprotein particle (snRNP) > pre-mRNA splicing factor (SPF31) (2):
- LOC119290923 (J domain-containing protein spf31-like)
- LOC119285177 (J domain-containing protein spf31-like)

RNA processing > pre-mRNA splicing > U2-type-intron-specific major spliceosome > U2 small nuclear ribonucleoprotein particle (snRNP) > pre-mRNA splicing factor (SFPS/DRT111) (2):
- TRIDC3AG010520
- TRIDC3BG014280

RNA processing > pre-mRNA splicing > U2-type-intron-specific major spliceosome > U2 small nuclear ribonucleoprotein particle (snRNP) > pre-mRNA splicing factor (SF1) (2):
LOC119354958, TRIDC2BG043840
